One subsystem of 2666100.4 (emmamglass/PATHGENN), a genome-scale metabolic model of Neisseria brasiliensis: 4 reactions and 4 genes.
The model file names no subsystems; reactions are grouped by the subsystem or pathway that their identifiers have in BiGG, VMH, KEGG or MetaCyc, so a group may be only a fragment of its pathway.
Identifiers like now:GBF35_11770 are KEGG genes, often of other species, which seem to stand in for this genome's matching genes.

reaction | equation | compartment | EC | gene rule | PMID
Beta-D-Glucosyl-2-Coumarinate Glucohydrolase | beta-D-Glucosyl-2-coumarinate + H2O <=> 2-Coumarinate + beta-D-Glucose | cytosol | 3.2.1.21 | now:GBF35_11770 or lxy:O159_27230 | -
phenylacrylic acid decarboxylase | 4-Coumarate + H+ => 4-Vinylphenol + CO2 | cytosol | 4.1.1.- | nbl:GJV52_04440 | -
rxn02415 | Caffeate + H+ => 3,4-Dihydroxystyrene + CO2 | cytosol | 4.1.1.- | nbl:GJV52_04440 | -
S-Adenosyl-L-Methionine:Caffeoyl-Coa 3-O-Methyltransferase | 5-Hydroxyferuloyl-CoA + S-Adenosyl-L-methionine <=> Sinapoyl-CoA + S-Adenosyl-homocysteine + H+ | cytosol | 2.1.1.104 | npu:Npun_R3683 | -

Subsystem: Phenylpropanoid biosynthesis